One subsystem of Path2Models BMID000000142423, a genome-scale metabolic model of Candidatus Blochmannia chromaiodes str. 640: 24 reactions and 10 genes.
The model assigns no subsystems; reactions are grouped by the KEGG pathway of their KEGG reaction, so a group may be only a fragment of its pathway. Arrows are two-way because the pipeline did not curate directions.

reaction | equation | compartment | EC | gene rule | PMID
R03898 | H2O + citraconate(2-) <-> D-erythro-3-methylmalate(2-) | intracellular | 4.2.1.35 | BCHRO640_135 or BCHRO640_136 | -
(2R,3S)-3-methylmalate:NAD+ oxidoreductase | NADH(2-) + CO(2) + 2-oxobutanoate <-> D-erythro-3-methylmalate(2-) + NAD(+) | intracellular | 1.1.1.85, 1.1.1.n5 | BCHRO640_137 | -
3-Isopropylmalate:NAD+ oxidoreductase | H(+) + NADH(2-) + (2S)-2-isopropyl-3-oxosuccinate(2-) <-> NAD(+) + (2R,3S)-3-isopropylmalate(2-) | intracellular | 1.1.1.85 | BCHRO640_137 | -
3-Isopropylmalate hydro-lyase | (2R,3S)-3-isopropylmalate(2-) <-> 2-isopropylmaleate(2-) + H2O | intracellular | 4.2.1.33 | BCHRO640_135 or BCHRO640_136 | -
2-Isopropylmalate hydro-lyase | (2S)-2-isopropylmalate(2-) <-> 2-isopropylmaleate(2-) + H2O | intracellular | 4.2.1.33 | BCHRO640_135 or BCHRO640_136 | -
L-leucine:NAD+ oxidoreductase (deaminating) | H(+) + NADH(2-) + NH4(+) + 4-methyl-2-oxopentanoate <-> L-leucine zwitterion + H2O + NAD(+) | intracellular | 1.4.1.9 | BCHRO640_634 | -
L-Leucine:2-oxoglutarate aminotransferase | 4-methyl-2-oxopentanoate + L-glutamate <-> L-leucine zwitterion + 2-oxoglutarate | intracellular | 2.6.1.42, 2.6.1.6, 2.6.1.67 | BCHRO640_634 | -
L-Valine:2-oxoglutarate aminotransferase | 3-methyl-2-oxobutanoate + L-glutamate <-> L-valine zwitterion + 2-oxoglutarate | intracellular | 2.6.1.42, 2.6.1.6 | BCHRO640_634 | -
L-Isoleucine:2-oxoglutarate aminotransferase | 2-oxoglutarate + L-isoleucine zwitterion <-> (S)-3-methyl-2-oxovalerate + L-glutamate | intracellular | 2.6.1.42, 2.6.1.67 | BCHRO640_634 | -
(R)-2,3-Dihydroxy-3-methylpentanoate hydro-lyase | H2O + (S)-3-methyl-2-oxovalerate <-> (2R,3R)-2,3-dihydroxy-3-methylpentanoate | intracellular | 4.2.1.9 | BCHRO640_633 | -
(R)-2,3-Dihydroxy-3-methylpentanoate:NADP+ oxidoreductase (isomerizing) | H(+) + (R)-3-hydroxy-3-methyl-2-oxopentanoate + NADPH <-> (2R,3R)-2,3-dihydroxy-3-methylpentanoate + NADP(+) | intracellular | 1.1.1.86 | BCHRO640_631 | -
(R)-2,3-Dihydroxy-3-methylbutanoate:NADP+ oxidoreductase (isomerizing) | H(+) + 3-hydroxy-3-methyl-2-oxobutanoate + NADPH <-> NADP(+) + 2,3-dihydroxy-3-methylbutanoate | intracellular | 1.1.1.86 | BCHRO640_631 | -
2,3-Dihydroxy-3-methylbutanoate hydro-lyase | 2,3-dihydroxy-3-methylbutanoate <-> H2O + 3-methyl-2-oxobutanoate | intracellular | 4.2.1.9 | BCHRO640_633 | -
acetyl-CoA:3-methyl-2-oxobutanoate C-acetyltransferase (thioester-hydrolysing, carboxymethyl-forming) | H2O + acetyl-CoA(4-) + 3-methyl-2-oxobutanoate <-> H(+) + CoA + (2S)-2-isopropylmalate(2-) | intracellular | 2.3.3.13, 4.1.3.12 | BCHRO640_138 | -
L-Valine:pyruvate aminotransferase | 3-methyl-2-oxobutanoate + L-alanine zwitterion <-> L-valine zwitterion + pyruvate | intracellular | 2.6.1.66 | BCHRO640_634 | -
pyruvate:2-oxobutanoate acetaldehydetransferase (decarboxylating) | H(+) + 2-oxobutanoate + pyruvate <-> (S)-2-hydroxy-2-ethyl-3-oxobutanoate + CO(2) | intracellular | 2.2.1.6, 4.1.3.18 | BCHRO640_635 or BCHRO640_636 | -
(S)-2-Aceto-2-hydroxybutanoate:NADP+ oxidoreductase (isomerizing) | (S)-2-hydroxy-2-ethyl-3-oxobutanoate <-> (R)-3-hydroxy-3-methyl-2-oxopentanoate | intracellular | 1.1.1.86, 5.4.99.3 | BCHRO640_631 | -
pyruvate:pyruvate acetaldehydetransferase (decarboxylating) | H(+) + 2 pyruvate <-> CO(2) + 2-acetyllactate | intracellular | 2.2.1.6, 4.1.3.18 | BCHRO640_635 or BCHRO640_636 | -
2-Acetolactate methylmutase | 3-hydroxy-3-methyl-2-oxobutanoate <-> 2-acetyllactate | intracellular | 1.1.1.86, 5.4.99.3 | BCHRO640_631 | -
R01652 | H(+) + (2S)-2-isopropyl-3-oxosuccinate(2-) <-> CO(2) + 4-methyl-2-oxopentanoate | intracellular | 1.1.1.85 | BCHRO640_137 | -
L-Valine:NAD+ oxidoreductase(deaminating) | H(+) + NADH(2-) + NH4(+) + 3-methyl-2-oxobutanoate <-> L-valine zwitterion + H2O + NAD(+) | intracellular | 1.4.1.23, 1.4.1.9 | BCHRO640_634 | -
L-Isoleucine:NAD+ oxidoreductase(deaminating) | H2O + L-isoleucine zwitterion + NAD(+) <-> H(+) + NADH(2-) + NH4(+) + (S)-3-methyl-2-oxovalerate | intracellular | 1.4.1.9 | BCHRO640_634 | -
L-threonine ammonia-lyase (2-oxobutanoate-forming) | NH4(+) + 2-oxobutanoate <-> L-threonine zwitterion | intracellular | 4.3.1.19 | BCHRO640_632 | -
(R)-2-Methylmalate hydro-lyase | H2O + citraconate(2-) <-> D-citramalate(2-) | intracellular | 4.2.1.35 | BCHRO640_135 or BCHRO640_136 | -

Subsystem: Valine, leucine and isoleucine biosynthesis